# Vitamin digestion and absorption - Ictalurus punctatus (channel catfish)
KEGG pathway ipu04977
Organism: Ictalurus punctatus (channel catfish) (Eukaryotes > Animals > Fishes > Siluriformes)
The steps and any description are KEGG's general ones. This genome's genes are matched to them by orthology.
Class: Organismal Systems > Digestive system

Vitamins are a diverse and chemically unrelated group of organic substances that share a common feature of being essential for normal health and well-being. They catalyze numerous biochemical reactions. Because humans and other mammals cannot synthesize these compounds (except for some synthesis of niacin), they must obtain them from exogenous sources via intestinal absorption. Vitamins are classified based on their solubility in water or fat. Most of the water-soluble vitamins are transported across the small intestinal membrane by carrier-mediated mechanisms, but vitamin B12, cobalamin, is transported by a receptor-mediated mechanism. Intestinal absorption of fat-soluble vitamins requires all of the processes needed for fat absorption. After digestion, these vitamins and the products of pancreatic hydrolysis of triglycerides (TG) are emulsified by bile salts to form mixed micelles which are taken up by intestinal enterocytes and incorporated into chylomicrons (CM). CM are then secreted into the lymphatic system, and finally moves into the plasma.

Interactions and regulation (reference wiring, genes placed by orthology)
Key: -> activation, -| inhibition, => induced expression, =| repressed expression, --- binding, -+- dissociation, ..> indirect effect, -/- lost interaction, ... state change.
cubn/108269731 [CUBN] --- amn
Cyanocobalamin/Methylcobalamin/Cobamide coenzyme --- cubn/108269731 [CUBN]
Cyanocobalamin/Methylcobalamin/Cobamide coenzyme --- mmachc
tcn2 --- Cyanocobalamin/Methylcobalamin/Cobamide coenzyme
Retinol --- rbp2a/108267180 [RBP2]

Genes
lratb.2 (108258976): lecithin retinol acyltransferase b, tandem duplicate 2 isoform X2 [K00678; EC 2.3.1.135]
108258977: lecithin retinol acyltransferase [K00678; EC 2.3.1.135]
lrata (108261015): lecithin retinol acyltransferase a [K00678; EC 2.3.1.135]
btd (108256913): biotinidase [K01435; EC 3.5.1.12]
abcc6a (108273058): multidrug resistance-associated protein 1 [K05665; EC 7.6.2.3]
108277488: multidrug resistance-associated protein 1 isoform X1 [K05665; EC 7.6.2.3]
abcc1 (108277493): multidrug resistance-associated protein 1 [K05665; EC 7.6.2.3]
abcd4 (108269622): ATP-binding cassette sub-family D member 4 [K05678; EC 7.6.2.8]
apoa1a (100528199): apolipoprotein A-I precursor [K08757]
108280791: apolipoprotein A-I-1 [K08757]
108280792: apolipoprotein A-I-2 [K08757]
108257096: apolipoprotein A-I [K08760]
108266725: apolipoprotein A-I [K08760]
128628770: apolipoprotein A-I-like [K08760]
scarb1 (108277362): scavenger receptor class B member 1 isoform X1 [K13885]
lipp (100528614): pancreatic triacylglycerol lipase precursor [K14073; EC 3.1.1.3]
108263057: pancreatic triacylglycerol lipase [K14073; EC 3.1.1.3]
slc5a6a (108257721): solute carrier family 5 member 6a isoform X1 [K14386]
slc5a6b (108270176): solute carrier family 5 member 6 [K14386]
apoba (108270192): apolipoprotein B-100 [K14462]
slc19a1 (108273194): reduced folate transporter isoform X4 [K14609]
slc19a2 (108273095): thiamine transporter 1 isoform X1 [K14610]
slc19a3a (108278032): thiamine transporter 1 isoform X1 [K14610]
slc23a4 (108264853): xan_ur_permease domain-containing protein [K14611]
si:dkey-106n21.1 (108268468): solute carrier family 23 member 2 [K14611]
slc23a1 (108279286): solute carrier family 23 member 1 [K14611]
zgc:174356 (108269442): proton-coupled folate transporter [K14613]
slc46a1 (108278182): proton-coupled folate transporter [K14613]
cubn (108269153): cubilin [K14616]
108269731: cubilin isoform X1 [K14616]
lmbrd1 (108260915): LMBR1 domain-containing protein 1 [K14617]
mmachc (100528283): cyanocobalamin reductase / alkylcobalamin dealkylase [K14618; EC 1.16.1.6, 2.5.1.151]
tcn2 (108255816): transcobalamin-2 [K14619]
slc52a3-2a (108256769): riboflavin transporter 2 isoform X1 [K14620]
slc52a3-1 (108265422): solute carrier family 52, riboflavin transporter, member 3-A [K14620]
slc52a3-2b (108272612): solute carrier family 52, riboflavin transporter, member 3-B isoform X1 [K14620]
108257774: phospholipase B1, membrane-associated-like isoform X1 [K14621; EC 3.1.1.4, 3.1.1.5]
si:dkey-177p2.18 (108257913): phospholipase B1, membrane-associated isoform X1 [K14621; EC 3.1.1.4, 3.1.1.5]
plb1 (108269596): phospholipase B1, membrane-associated [K14621; EC 3.1.1.4, 3.1.1.5]
108269896: phospholipase B1, membrane-associated [K14621; EC 3.1.1.4, 3.1.1.5]
rbp2a (100528756): retinol binding protein 2 [K14622]
108267180: retinol binding protein 2 [K14622]
amn (108260878): protein amnionless [K18259]
